Pathway: Polyketide sugar unit biosynthesis - Janthinobacterium rivuli
KEGG pathway jri00523
Organism: Janthinobacterium rivuli (Prokaryotes > Bacteria > Betaproteobacteria > Janthinobacterium)
Derived from the reference map by orthology, which does not show that the pathway is active here.
Class: Metabolism > Metabolism of terpenoids and polyketides

dTDP-L-Rha biosynthesis, Glc-1P => dTDP-L-Rha (module M00793, complete in this genome)
(1) D-Glucose 1-phosphate => dTDP-glucose. dTTP + D-Glucose 1-phosphate <=> Diphosphate + dTDP-glucose (R02328, EC 2.7.7.24). Catalysed by glucose-1-phosphate thymidylyltransferase: rfbA (P9875_25235).
(2) dTDP-glucose => dTDP-4-oxo-6-deoxy-D-glucose. dTDP-glucose <=> dTDP-4-oxo-6-deoxy-D-glucose + H2O (R06513, EC 4.2.1.46). Catalysed by dTDP-glucose 4,6-dehydratase: rfbB (P9875_25230).
(3) dTDP-4-oxo-6-deoxy-D-glucose <=> dTDP-4-dehydro-beta-L-rhamnose (R06514, EC 5.1.3.13). Catalysed by dTDP-4-dehydrorhamnose 3,5-epimerase: P9875_03550, rfbC (P9875_25240).
(4) dTDP-4-dehydro-beta-L-rhamnose => dTDP-L-rhamnose. dTDP-L-rhamnose + NADP+ <=> dTDP-4-dehydro-beta-L-rhamnose + NADPH + H+ (R02777, EC 1.1.1.133). Catalysed by dTDP-4-dehydrorhamnose reductase: rfbD (P9875_25245).

Modules complete in this genome
dTDP-L-Rha biosynthesis, Glc-1P => dTDP-L-Rha (M00793)
